Organism: Lupinus albus
Source: MapMan bin assignment (PLAZA 5.0)

Genes assigned to this bin (1):
- Lalb_Chr20g0119891

MapMan bin: DNA damage response > homologous recombination repair (HR) > BRCC DNA-damage response complex > component BRCC45
Identifier: 14.3.2.3
Parent bin: DNA damage response > homologous recombination repair (HR) > BRCC DNA-damage response complex
